TPSAB1: predicted functional interactions
Reactome functional interaction network. Organism: Homo sapiens.

TPSAB1 has a predicted functional interaction (classifier score) with CPA3 (0.95), TPSB2 (0.98), TPSD1 (0.91).